Type III secretion system in Aliarcobacter butzleri RM4018

Genome GCF_000014025.1 (Campylobacterota); 5 of 37 orthologous groups present.

- MltE, Lytic murein transglycosylase or regulatory protein (may contain LysM/invasin domain), includes type III secretion system proteins IagB/IpgF/YsaH (COG0741): ABU_RS04885 (WP_012012695.1, 419 aa), ABU_RS06080 (WP_012012901.1, 552 aa)
- SctL, Flagellar biosynthesis/Type III secretion system stator protein FliH/YscL/OrgB/HrpE, SctL family (COG1317): ABU_RS09790 (WP_012147864.1, 241 aa)
- SctN, Flagellar biosynthesis/Type III secretion system ATPase FliI/YscN/InvC/EscN, SctN family (COG1157): ABU_RS09685 (WP_004511300.1, 435 aa)
- SctQ, Flagellar biosynthesis/Type III secretion system protein FliN/YscQ/SpaO/HrcQ, SctQ family (COG1886): ABU_RS09750 (WP_012147860.1, 289 aa), ABU_RS09785 (WP_004511320.1, 95 aa)
- YlqH, Type III secretion system substrate exporter, FlhB-like (COG2257): ABU_RS06930 (WP_012013050.1, 94 aa)
Not found in this genome: FlgN (COG3418), LcrH (COG6021), LcrQ (COG6030), SctA (COG6009), SctB (COG6010), SctD (COG6011), SctE (COG5613), SctF (COG6012), SctG (COG3126), SctI (COG6013), SctJ (COG4669), SctK (COG6014), SctO (COG6015), SctP (COG6016), SctR (COG4790), SctS (COG4794), SctT (COG4791), SctU (COG4792), SctV (COG4789), SctW (COG6017), SycN (COG6023), TyeA (COG6024), YopE (COG6025), YopH (COG5599), YopM (COG4886), YopP (COG6026), YopR (COG6028), YopT (COG6029), YscB (COG6020), YscE (COG6019), YscG (COG6018), YscX (COG6022)
